A KEGG organism pathway
Organism: Leuresthes tenuis (California grunion) (Eukaryotes > Animals > Fishes > other Teleostei)
Genes are placed on KEGG's reference pathway by orthology. The organism may not use every step.
Only part of this genome's gene assignments is listed here.

Genes
  pold1 (140274006): DNA polymerase delta subunit 1 [K02327; EC 2.7.7.7]
  pold2 (140310126): DNA polymerase delta subunit 2 [K02328]
  pold3 (140269222): DNA polymerase delta subunit 3 [K03504]
  pold4 (140304774): DNA polymerase delta subunit 4 [K03505]
  pcna (140309669): proliferating cell nuclear antigen [K04802]
  140279780: replication factor A1 [K07466]
  rpa1 (140314160): replication factor A1 [K07466]
  mlh1 (140313291): DNA mismatch repair protein MLH1 [K08734]
  msh2 (140278320): DNA mismatch repair protein MSH2 [K08735]
  msh3 (140309674): DNA mismatch repair protein MSH3 [K08736]
  msh6 (140313176): DNA mismatch repair protein MSH6 [K08737]
  rpa3 (140275391): replication factor A3 [K10740]
  lig1 (140268703): DNA ligase 1 [K10747; EC 6.5.1.1, 6.5.1.6, 6.5.1.7]
  rfc1 (140304581): replication factor C subunit 1 [K10754]
  rfc2 (140272165): replication factor C subunit 2/4 [K10755]
  rfc4 (140312393): replication factor C subunit 2/4 [K10755]
  rfc3 (140279458): replication factor C subunit 3/5 [K10756]
  rfc5 (140309518): replication factor C subunit 3/5 [K10756]

The pathway described above: Mismatch repair - Leuresthes tenuis (California grunion)
KEGG pathway ltu03430
Class: Genetic Information Processing > Replication and repair
